Organism: Neogale vison. Proteins placed by automatic annotation (unreviewed entries).

Member: heparosan-N-sulfate-glucuronate 5-epimerase (EC 5.1.3.17). Genes: GLCE (U6CTP3)
  [heparosan-N-sulfate](n) = [heparan-N-sulfate](n) [RHEA:20197]
Member: [heparan sulfate]-glucosamine N-sulfotransferase (EC 2.8.2.8). Genes: NDST1 (U6DKJ7), ENSNVIG00000000103.1 (A0A8C7A2K9)
  alpha-D-glucosaminyl-[heparan sulfate](n) + 3'-phosphoadenylyl sulfate = N-sulfo-alpha-D-glucosaminyl-[heparan sulfate](n) + adenosine 3',5'-bisphosphate + 2 H(+) [RHEA:21980]
Other members. Genes: NDST2 (U6DJH4), NDST3 (A0A8C7B6Q0), GLCE (A0A8C7B9N2), LOC122889227 (A0A8C7EQR2)

Pathway: heparin biosynthesis (glycan metabolism) in Neogale vison.
